Organism: Glycine max
Source: MapMan bin assignment (MapMan store resource 533)

Deadenylase component (4):
glyma.02g169700, LOC100775270, LOC100808935, LOC100819402

Deadenylase component CAF1 (6):
LOC100811298, LOC100790027, LOC100781759, LOC100805583, LOC100817875, LOC100500357

Scaffold component NOT1 (3):
LOC100783935, LOC100803794, LOC100818196

Component NOT2 (4):
LOC100776413, LOC100783662, LOC100806559, LOC100807026

Component NOT3/5 (4):
LOC100819202 LOC100783415 LOC100780204 LOC100785965

E3 ubiquitin ligase component NOT4 (7):
glyma.16g080200 glyma.u022000 LOC100780302 LOC100796804 LOC100801880 LOC100805811 LOC100807521

MapMan bin: RNA processing > RNA homeostasis > mRNA deadenylation-dependent decay > mRNA deadenylation > CCR4-NOT complex
Identifier: 16.4.3.1.2
Parent bin: RNA processing > RNA homeostasis > mRNA deadenylation-dependent decay > mRNA deadenylation
Child terms with annotated genes: RNA processing > RNA homeostasis > mRNA deadenylation-dependent decay > mRNA deadenylation > CCR4-NOT complex > deadenylase component CCR4 (4); RNA processing > RNA homeostasis > mRNA deadenylation-dependent decay > mRNA deadenylation > CCR4-NOT complex > deadenylase component CAF1 (6); RNA processing > RNA homeostasis > mRNA deadenylation-dependent decay > mRNA deadenylation > CCR4-NOT complex > scaffold component NOT1 (3); RNA processing > RNA homeostasis > mRNA deadenylation-dependent decay > mRNA deadenylation > CCR4-NOT complex > component NOT2 (4); RNA processing > RNA homeostasis > mRNA deadenylation-dependent decay > mRNA deadenylation > CCR4-NOT complex > component NOT3/5 (4); RNA processing > RNA homeostasis > mRNA deadenylation-dependent decay > mRNA deadenylation > CCR4-NOT complex > E3 ubiquitin ligase component NOT4 (7)
